L-leucine biosynthesis in Streptococcus peroris ATCC 700780

Class: Amino-acid biosynthesis. Proteins placed by automatic annotation (unreviewed entries).

Sub-pathway: L-leucine from 3-methyl-2-oxobutanoate
Step 4 of 4: branched-chain-amino-acid transaminase (EC 2.6.1.42). Genes: ilvE (HMPREF9180_0978, E8KBX3)
  L-isoleucine + 2-oxoglutarate = (S)-3-methyl-2-oxopentanoate + L-glutamate [RHEA:24801]
  L-leucine + 2-oxoglutarate = 4-methyl-2-oxopentanoate + L-glutamate [RHEA:18321]
  L-valine + 2-oxoglutarate = 3-methyl-2-oxobutanoate + L-glutamate [RHEA:24813]
